Cofactor and Prosthetic Group Biosynthesis in Bartonella senegalensis OS02
Subsystem of EMBL GEMs Bartonella senegalensis OS02, a genome-scale metabolic model of Bartonella senegalensis OS02. It holds 81 reactions and 54 genes.
The model file names no subsystems; reactions are grouped by the subsystem or pathway that their identifiers have in BiGG, VMH, KEGG or MetaCyc, so a group may be only a fragment of its pathway.

1. 4-aminobenzoate synthase, EC 4.1.3.38
   4-amino-4-deoxychorismate → 4-Aminobenzoate + H+ + Pyruvate  (cytosol)
   Genes: WP_034988529.1

2. Dihydropteroate synthase, EC 2.5.1.15
   4-Aminobenzoate + 6-hydroxymethyl-dihydropterin pyrophosphate → Dihydropteroate + Diphosphate  (cytosol)

3. Dihydrofolate synthase, EC 6.3.2.17
   ATP + Dihydropteroate + L-Glutamate → ADP + 7,8-Dihydrofolate + H+ + Phosphate  (cytosol)
   Genes: WP_019220909.1

4. Dihydrofolate reductase, EC 1.5.1.3
   7,8-Dihydrofolate + H+ + NADPH ⇌ NADP+ + 5,6,7,8-Tetrahydrofolate  (cytosol)
   Genes: WP_019221507.1

5. 1-deoxy-D-xylulose 5-phosphate synthase, EC 2.2.1.7
   Glyceraldehyde 3-phosphate + H+ + Pyruvate → CO2 + 1-deoxy-D-xylulose 5-phosphate  (cytosol)

6. 1-deoxy-D-xylulose reductoisomerase, EC 1.1.1.267
   1-deoxy-D-xylulose 5-phosphate + H+ + NADPH → 2-C-methyl-D-erythritol 4-phosphate + NADP+  (cytosol)

7. 2-C-methyl-D-erythritol 4-phosphate cytidylyltransferase, EC 2.7.7.60
   2-C-methyl-D-erythritol 4-phosphate + CTP + H+ → 4-(cytidine 5'-diphospho)-2-C-methyl-D-erythritol + Diphosphate  (cytosol)
   Genes: WP_081585521.1

8. 4-(cytidine 5'-diphospho)-2-C-methyl-D-erythritol kinase, EC 2.7.1.148
   4-(cytidine 5'-diphospho)-2-C-methyl-D-erythritol + ATP → 2-phospho-4-(cytidine 5'-diphospho)-2-C-methyl-D-erythritol + ADP + H+  (cytosol)
   Genes: WP_019220583.1

9. 2-C-methyl-D-erythritol 2,4-cyclodiphosphate synthase, EC 4.6.1.12
   2-phospho-4-(cytidine 5'-diphospho)-2-C-methyl-D-erythritol → 2-C-methyl-D-erythritol 2,4-cyclodiphosphate + CMP  (cytosol)
   Genes: WP_081585521.1

10. 2C-methyl-D-erythritol 2,4 cyclodiphosphate dehydratase
   2-C-methyl-D-erythritol 2,4-cyclodiphosphate + NADH → 1-hydroxy-2-methyl-2-(E)-butenyl 4-diphosphate + H2O + NAD+  (cytosol)
   Genes: WP_019221111.1

11. 1-hydroxy-2-methyl-2-(E)-butenyl 4-diphosphate reductase (dmpp), EC 1.17.1.2
   H+ + 1-hydroxy-2-methyl-2-(E)-butenyl 4-diphosphate + NADH → Dimethylallyl diphosphate + H2O + NAD+  (cytosol)
   Genes: WP_019220562.1 or WP_019220851.1

12. Dimethylallyltranstransferase, EC 2.5.1.1
   Dimethylallyl diphosphate + Isopentenyl diphosphate → Geranyl diphosphate + Diphosphate  (cytosol)
   Genes: WP_019221115.1 or WP_081585524.1

13. Geranyltranstransferase, EC 2.5.1.10
   Geranyl diphosphate + Isopentenyl diphosphate → Farnesyl diphosphate + Diphosphate  (cytosol)
   Genes: WP_019221115.1 or WP_081585524.1

14. Octaprenyl pyrophosphate synthase, EC 2.5.1.90
   Farnesyl diphosphate + 5 Isopentenyl diphosphate → All-trans-Octaprenyl diphosphate + 5 Diphosphate  (cytosol)
   Genes: WP_081585524.1

15. 1,4-dihydroxy-2-naphthoate octaprenyltransferase
   1,4-Dihydroxy-2-naphthoate + All-trans-Octaprenyl diphosphate → 2-Demethylmenaquinone 8 + CO2 + H+ + Diphosphate  (cytosol)

16. S-adenosylmethione:2-demethylmenaquinone methyltransferase
   2-Demethylmenaquinone 8 + S-Adenosyl-L-methionine → S-Adenosyl-L-homocysteine + H+ + Menaquinone 8  (cytosol)
   Genes: WP_019220919.1

17. Hydroxybenzoate octaprenyltransferase, EC 2.5.1.39
   4-Hydroxybenzoate + All-trans-Octaprenyl diphosphate → 3-Octaprenyl-4-hydroxybenzoate + Diphosphate  (cytosol)
   Genes: WP_019220575.1

18. Octaprenyl-hydroxybenzoate decarboxylase, EC 4.1.1.98
   3-Octaprenyl-4-hydroxybenzoate + H+ → 2-Octaprenylphenol + CO2  (cytosol)

19. 2-Octaprenylphenol hydroxylase
   2-Octaprenylphenol + 0.5 O2 → 2-Octaprenyl-6-hydroxyphenol  (cytosol)
   Genes: WP_019220920.1

20. 1-hydroxy-2-methyl-2-(E)-butenyl 4-diphosphate reductase (ipdp), EC 1.17.1.2
   H+ + 1-hydroxy-2-methyl-2-(E)-butenyl 4-diphosphate + NADH → H2O + Isopentenyl diphosphate + NAD+  (cytosol)
   Genes: WP_019220562.1 or WP_019220851.1

21. Pyridoxine 5'-phosphate synthase
   1-deoxy-D-xylulose 5-phosphate + NAD+ + O-Phospho-4-hydroxy-L-threonine → CO2 + H+ + 2 H2O + NADH + Pyridoxine 5'-phosphate + Phosphate  (cytosol)
   Genes: WP_019220461.1 and WP_019221519.1

22. Pyridoxine 5'-phosphate oxidase, EC 1.4.3.5
   O2 + Pyridoxine 5'-phosphate → Hydrogen peroxide + Pyridoxal 5'-phosphate  (cytosol)
   Genes: WP_019220574.1

23. D-alanine transaminase
   D-Alanine + Pyridoxal 5'-phosphate → Pyridoxamine 5'-phosphate + Pyruvate  (cytosol)
   Genes: WP_019221996.1

24. Pyridoxamine 5'-phosphate oxidase, EC 1.4.3.5
   H2O + O2 + Pyridoxamine 5'-phosphate → Hydrogen peroxide + Ammonium + Pyridoxal 5'-phosphate  (cytosol)
   Genes: WP_019220574.1

25. Alanine transaminase
   L-Alanine + Pyridoxal 5'-phosphate → Pyridoxamine 5'-phosphate + Pyruvate  (cytosol)
   Genes: WP_019221996.1

26. Thiazole phosphate synthesis
   ATP + L-Cysteine + 1-deoxy-D-xylulose 5-phosphate + L-Tyrosine → 4-Methyl-5-(2-phosphoethyl)-thiazole + L-Alanine + AMP + CO2 + H+ + H2O + Diphosphate + 4-Hydroxy-benzyl alcohol  (cytosol)
   Genes: WP_019220513.1

27. Thiamine-phosphate diphosphorylase, EC 2.5.1.3
   2-Methyl-4-amino-5-hydroxymethylpyrimidine diphosphate + 4-Methyl-5-(2-phosphoethyl)-thiazole + H+ → Diphosphate + Thiamin monophosphate  (cytosol)
   Genes: WP_019220516.1 or WP_019220517.1

28. Thiamine-phosphate kinase, EC 2.7.4.16
   ATP + Thiamin monophosphate → ADP + Thiamine diphosphate  (cytosol)

29. Thiazole phosphate synthesis
   ATP + Dehydroglycine + 1-deoxy-D-xylulose 5-phosphate + H+ + IscS with bound sulfur + NADPH → 4-Methyl-5-(2-phosphoethyl)-thiazole + AMP + CO2 + 2 H2O + IscS sulfur acceptor protein + NADP+ + Diphosphate  (cytosol)

30. ISC Cysteine desulfuration
   L-Cysteine + IscS sulfur acceptor protein → L-Alanine + IscS with bound sulfur  (cytosol)
   Genes: WP_019221761.1

31. S-adenosylmethione:2-demthylmenaquinole methyltransferase (menaquinone 8), EC 2.1.1.163
   2-Demethylmenaquinol 8 + S-Adenosyl-L-methionine → S-Adenosyl-L-homocysteine + H+ + Menaquinol 8  (cytosol)
   Genes: WP_019220919.1

32. 4-amino-2-methyl-5-phosphomethylpyrimidine synthetase
   5-amino-1-(5-phospho-D-ribosyl)imidazole + H2O → 4-Amino-2-methyl-5-phosphomethylpyrimidine + 2 Formate + 4 H+  (cytosol)
   Genes: WP_019220512.1

33. Phosphomethylpyrimidine kinase, EC 2.7.4.7
   4-Amino-2-methyl-5-phosphomethylpyrimidine + ATP → 2-Methyl-4-amino-5-hydroxymethylpyrimidine diphosphate + ADP  (cytosol)
   Genes: WP_019220517.1 or WP_019221000.1

34. 4-amino-2-methyl-5-phosphomethylpyrimidine synthetase
   5-amino-1-(5-phospho-D-ribosyl)imidazole + H2O + NAD+ → 4-Amino-2-methyl-5-phosphomethylpyrimidine + 2 Formate + 3 H+ + NADH  (cytosol)
   Genes: WP_019220512.1

35. Chorismate pyruvate lyase, EC 4.1.3.40
   Chorismate → 4-Hydroxybenzoate + Pyruvate  (cytosol)
   Genes: WP_019221445.1

36. 3,4-Dihydroxy-2-butanone-4-phosphate synthase, EC 4.1.99.12
   D-Ribulose 5-phosphate → 3,4-dihydroxy-2-butanone 4-phosphate + Formate + H+  (cytosol)
   Genes: WP_019220570.1

37. Riboflavin synthase, EC 2.5.1.78
   4-(1-D-Ribitylamino)-5-aminouracil + 3,4-dihydroxy-2-butanone 4-phosphate → 6,7-Dimethyl-8-(1-D-ribityl)lumazine + 2 H2O + Phosphate  (cytosol)
   Genes: WP_019221999.1

38. Riboflavin synthase, EC 2.5.1.9
   2 6,7-Dimethyl-8-(1-D-ribityl)lumazine → 4-(1-D-Ribitylamino)-5-aminouracil + Riboflavin  (cytosol)
   Genes: WP_019221999.1

39. Riboflavin kinase, EC 2.7.1.26
   ATP + Riboflavin → ADP + FMN + H+  (cytosol)
   Genes: WP_019221898.1

40. FMN adenylyltransferase, EC 2.7.7.2
   ATP + FMN + H+ → FAD + Diphosphate  (cytosol)
   Genes: WP_019221898.1

41. 1,4-dihydroxy-2-napthoyl-CoA synthase
   H+ + O-Succinylbenzoyl-CoA → 1,4-dihydroxy-2-napthoyl-CoA + H2O  (cytosol)

42. 1,4-dihydroxy-2-napthoyl-CoA thioesterase
   1,4-dihydroxy-2-napthoyl-CoA + H2O → CoA + 1,4-Dihydroxy-2-naphthoate + H+  (cytosol)
   Genes: WP_019221160.1

43. Erythrose 4-phosphate dehydrogenase, EC 1.2.1.72
   D-Erythrose 4-phosphate + H2O + NAD+ ⇌ 4-Phospho-D-erythronate + 2 H+ + NADH  (cytosol)
   Genes: WP_019221137.1

44. Erythronate 4-phosphate (4per) dehydrogenase, EC 1.1.1.290
   4-Phospho-D-erythronate + NAD+ ⇌ H+ + NADH + 2-Oxo-3-hydroxy-4-phosphobutanoate  (cytosol)

45. O-Phospho-4-hydroxy-L-threonine:2-oxoglutarate aminotransferase, EC 2.6.1.52
   L-Glutamate + 2-Oxo-3-hydroxy-4-phosphobutanoate ⇌ 2-Oxoglutarate + O-Phospho-4-hydroxy-L-threonine  (cytosol)

46. 4-Hydroxy-L-threonine synthase, EC 4.2.3.1
   H2O + O-Phospho-4-hydroxy-L-threonine → 4-Hydroxy-L-threonine + Phosphate  (cytosol)
   Genes: WP_019220556.1

47. 4-Hydroxy-L-threonine kinase, EC 2.7.1
   4-Hydroxy-L-threonine + ATP → ADP + H+ + O-Phospho-4-hydroxy-L-threonine  (cytosol)

48. Fe(III) reduction
   FADH2 + 2 Fe3+ → FAD + 2 Fe2+ + 2 H+  (cytosol)

49. GDP diphosphokinase, EC 2.7.6.5
   ATP + GDP → AMP + H+ + Guanosine 3',5'-bis(diphosphate)  (cytosol)
   Genes: WP_019220497.1

50. Guanosine-3',5'-bis(diphosphate) 3'-diphosphatase, EC 3.1.7.2
   H2O + Guanosine 3',5'-bis(diphosphate) → GDP + Diphosphate  (cytosol)
   Genes: WP_019220497.1 or WP_019221973.1

51. Gamma-glutamylcysteine synthetase, EC 6.3.2.2
   ATP + L-Cysteine + L-Glutamate → ADP + Gamma-L-Glutamyl-L-cysteine + H+ + Phosphate  (cytosol)

52. Glutathione synthetase, EC 6.3.2.3
   ATP + Gamma-L-Glutamyl-L-cysteine + Glycine → ADP + Reduced glutathione + H+ + Phosphate  (cytosol)
   Genes: WP_019220658.1

53. Glutathione oxidoreductase, EC 1.8.1.7
   Oxidized glutathione + H+ + NADPH ⇌ 2 Reduced glutathione + NADP+  (cytosol)
   Genes: WP_019220363.1

54. GTP cyclohydrolase I, EC 3.5.4.16
   GTP + H2O → 2-Amino-4-hydroxy-6-(erythro-1,2,3-trihydroxypropyl)dihydropteridine triphosphate + Formate + H+  (cytosol)
   Genes: WP_019222010.1

55. Dihydroneopterin triphosphate pyrophosphatase, EC 3.6.1.67
   2-Amino-4-hydroxy-6-(erythro-1,2,3-trihydroxypropyl)dihydropteridine triphosphate + H2O → Dihydroneopterin monophosphate + H+ + Diphosphate  (cytosol)
   Genes: WP_019220700.1 or WP_019220741.1 or WP_019221613.1

56. Dihydroneopterin monophosphate dephosphorylase, EC 3.6.1.-
   Dihydroneopterin monophosphate + H2O → Dihydroneopterin + Phosphate  (cytosol)
   Genes: WP_019220741.1 or WP_019221613.1

57. Dihydroneopterin aldolase reversible, EC 4.1.2.25
   Dihydroneopterin ⇌ 6-hydroxymethyl dihydropterin + Glycolaldehyde  (cytosol)
   Genes: WP_019221098.1

58. 6-hydroxymethyl-dihydropterin pyrophosphokinase, EC 2.7.6.3
   6-hydroxymethyl dihydropterin + ATP → 6-hydroxymethyl-dihydropterin pyrophosphate + AMP + H+  (cytosol)

59. GTP cyclohydrolase II (25drapp), EC 3.5.4.25
   GTP + 3 H2O → 2,5-Diamino-6-(ribosylamino)-4-(3H)-pyrimidinone 5'-phosphate + Formate + 2 H+ + Diphosphate  (cytosol)
   Genes: WP_019220570.1

60. Diaminohydroxyphosphoribosylaminopryrimidine deaminase (25drapp), EC 3.5.4.26
   2,5-Diamino-6-(ribosylamino)-4-(3H)-pyrimidinone 5'-phosphate + H+ + H2O → 5-Amino-6-(5'-phosphoribosylamino)uracil + Ammonium  (cytosol)
   Genes: WP_019221998.1

61. 5-amino-6-(5-phosphoribosylamino)uracil reductase, EC 1.1.1.193
   5-Amino-6-(5'-phosphoribosylamino)uracil + H+ + NADPH → 5-Amino-6-(5'-phosphoribitylamino)uracil + NADP+  (cytosol)
   Genes: WP_019221998.1

62. Pyrimidine phosphatase, EC 3.1.3.-
   5-Amino-6-(5'-phosphoribitylamino)uracil + H2O → 4-(1-D-Ribitylamino)-5-aminouracil + Phosphate  (cytosol)

63. GTP diphosphokinase, EC 2.7.6.5
   ATP + GTP → AMP + Guanosine 3'-diphosphate 5'-triphosphate + H+  (cytosol)
   Genes: WP_019220497.1

64. Guanosine 3'-diphosphate 5'-triphosphate 3'-diphosphatase, EC 3.1.7.2
   Guanosine 3'-diphosphate 5'-triphosphate + H2O → GTP + Diphosphate  (cytosol)
   Genes: WP_019221973.1

65. Hydroxymethylpyrimidine kinase (ATP), EC 2.7.1.49
   4-Amino-5-hydroxymethyl-2-methylpyrimidine + ATP → 4-Amino-2-methyl-5-phosphomethylpyrimidine + ADP + H+  (cytosol)
   Genes: WP_019220517.1 or WP_019221000.1

66. 3-methyl-2-oxobutanoate hydroxymethyltransferase, EC 2.1.2.11
   3-Methyl-2-oxobutanoate + H2O + 5,10-Methylenetetrahydrofolate → 2-Dehydropantoate + 5,6,7,8-Tetrahydrofolate  (cytosol)
   Genes: WP_019220489.1

67. 2-dehydropantoate 2-reductase, EC 1.1.1.169
   2-Dehydropantoate + H+ + NADPH → NADP+ + (R)-Pantoate  (cytosol)
   Genes: WP_019221520.1

68. Pantothenate synthase, EC 6.3.2.1
   Beta-Alanine + ATP + (R)-Pantoate → AMP + H+ + (R)-Pantothenate + Diphosphate  (cytosol)
   Genes: WP_034988534.1

69. Pantothenate kinase, EC 2.7.1.33
   ATP + (R)-Pantothenate → D-4'-Phosphopantothenate + ADP + H+  (cytosol)
   Genes: WP_019220695.1

70. Phosphopantothenate-cysteine ligase, EC 6.3.2.5
   D-4'-Phosphopantothenate + CTP + L-Cysteine → N-((R)-4-Phosphopantothenoyl)-L-cysteine + CMP + H+ + Diphosphate  (cytosol)
   Genes: WP_019220921.1

71. Phosphopantothenoylcysteine decarboxylase, EC 4.1.1.36
   N-((R)-4-Phosphopantothenoyl)-L-cysteine + H+ → CO2 + Pantetheine 4'-phosphate  (cytosol)
   Genes: WP_019220921.1

72. Pantetheine-phosphate adenylyltransferase, EC 2.7.7.3
   ATP + H+ + Pantetheine 4'-phosphate → Dephospho-CoA + Diphosphate  (cytosol)
   Genes: WP_034989263.1

73. Dephospho-CoA kinase, EC 2.7.1.24
   ATP + Dephospho-CoA → ADP + CoA + H+  (cytosol)
   Genes: WP_019220950.1

74. NAD diphosphatase, EC 3.6.1.9
   H2O + NAD+ → AMP + 2 H+ + NMN  (cytosol)
   Genes: WP_019221490.1

75. Nicotinamide-nucleotide adenylyltransferase, EC 2.7.7.18
   ATP + H+ + NMN → NAD+ + Diphosphate  (cytosol)
   Genes: WP_019220747.1

76. NAD kinase, EC 2.7.1.23
   ATP + NAD+ → ADP + H+ + NADP+  (cytosol)
   Genes: WP_019220358.1

77. NAD synthase (nh3), EC 6.3.1.5
   ATP + Deamino-NAD+ + Ammonium → AMP + H+ + NAD+ + Diphosphate  (cytosol)
   Genes: WP_081585538.1

78. Nicotinamidase, EC 3.5.1.19
   H2O + Nicotinamide → Nicotinate + Ammonium  (cytosol)
   Genes: WP_019221467.1

79. Nicotinic acid mononucleotide pyrophosphorylase, EC 6.3.4.21
   ATP + H2O + Nicotinate + 5-Phospho-alpha-D-ribose 1-diphosphate → ADP + Nicotinate D-ribonucleotide + Phosphate + Diphosphate  (cytosol)
   Genes: WP_019220853.1

80. Tyrosine lyase, EC 4.1.99.19
   S-Adenosyl-L-methionine + NADPH + L-Tyrosine → P-Cresol + 5'-Deoxyadenosine + Dehydroglycine + H+ + L-Methionine + NADP+  (cytosol)
   Genes: WP_019220515.1

81. 5'-deoxyadenosine nuclosidase
   5'-Deoxyadenosine + H2O → 5'-deoxyribose + Adenine  (cytosol)